S-adenosyl-L-methionine biosynthesis in Siculibacillus lacustris

Class: Amino-acid biosynthesis. Proteins placed by automatic annotation (unreviewed entries).

Other members. Genes: EYW49_13835 (A0A4Q9VLS5)
